MapMan bin: Protein modification > glycosylation > N-linked glycosylation > DPMS dolichol-phosphate-mannose synthase complex > catalytic component DPMS1
Species: Pisum sativum
Database: MapMan bin assignment (PLAZA 5.0)
Identifier: 18.1.1.2.1
Parent bin: Protein modification > glycosylation > N-linked glycosylation > DPMS dolichol-phosphate-mannose synthase complex

Genes assigned to this bin (2):
- Psat7g118640
- Psat5g286640
